13616 (GEMsforTrophicLevels): Beta oxidation of unsaturated fatty acids (n-9) (peroxisomal)
Organism: Monodelphis domestica
38 reactions and 9 genes.

1. Acyl Coenzyme A Oxidase (HMR_3326), EC 1.3.3.6
   hexacosenoyl-CoA + O2 => H2O2 + trans,cis-2,17-hexacosadienoyl-CoA  (peroxisome)
   Genes: ACOX3 or ACOX1

2. Enoyl Coenzyme A Hydratase (HMR_3327), EC 4.2.1.17
   H2O + trans,cis-2,17-hexacosadienoyl-CoA => 3(S)-hydroxy-hexacosenoyl-CoA  (peroxisome)
   Genes: EHHADH and ECI2 and HADHA and ECI1

3. 3-Hydroxyacyl Coenzyme A Dehydrogenase (HMR_3328), EC 1.1.1.35, 1.1.1.211
   3(S)-hydroxy-hexacosenoyl-CoA + NAD+ => 3-oxo-hexacosenoyl-CoA + H+ + NADH  (peroxisome)
   Genes: EHHADH and HSD17B4 and ACAA1

4. Acetyl Coenzyme A C-Acyltransferase (HMR_3329), EC 2.3.1.16
   3-oxo-hexacosenoyl-CoA + CoA => (15Z)-tetracosenoyl-CoA + acetyl-CoA  (peroxisome)
   Genes: MYO5B and ACAA1

5. Acyl Coenzyme A Oxidase (HMR_3330), EC 1.3.3.6
   (15Z)-tetracosenoyl-CoA + O2 => H2O2 + trans,cis-2,15-tetracosadienoyl-CoA  (peroxisome)
   Genes: ACOX3 or ACOX1

6. Enoyl Coenzyme A Hydratase (HMR_3331), EC 4.2.1.17
   H2O + trans,cis-2,15-tetracosadienoyl-CoA => 3(S)-hydroxy-cis-15-tetracosaenoyl-CoA  (peroxisome)
   Genes: EHHADH and ECI2 and HADHA and ECI1

7. 3-Hydroxyacyl Coenzyme A Dehydrogenase (HMR_3332), EC 1.1.1.35, 1.1.1.211
   3(S)-hydroxy-cis-15-tetracosaenoyl-CoA + NAD+ => 3-oxo-cis-15-tetracosaenoyl-CoA + H+ + NADH  (peroxisome)
   Genes: EHHADH and HSD17B4 and ACAA1

8. Acetyl Coenzyme A C-Acyltransferase (HMR_3333), EC 2.3.1.16
   3-oxo-cis-15-tetracosaenoyl-CoA + CoA => (13Z)-docosenoyl-CoA + acetyl-CoA  (peroxisome)
   Genes: MYO5B and ACAA1

9. Acyl Coenzyme A Oxidase (HMR_3334), EC 1.3.3.6
   (13Z)-docosenoyl-CoA + O2 => H2O2 + trans,cis-2,13-docosadienoyl-CoA  (peroxisome)
   Genes: ACOX3 or ACOX1

10. Enoyl Coenzyme A Hydratase (HMR_3335), EC 4.2.1.17
   H2O + trans,cis-2,13-docosadienoyl-CoA => 3(S)-hydroxy-13-cis-docosenoyl-CoA  (peroxisome)
   Genes: EHHADH and ECI2 and HADHA and ECI1

11. 3-Hydroxyacyl Coenzyme A Dehydrogenase (HMR_3336), EC 1.1.1.35, 1.1.1.211
   3(S)-hydroxy-13-cis-docosenoyl-CoA + NAD+ => 3-oxo-13cis-docosenoyl-CoA + H+ + NADH  (peroxisome)
   Genes: EHHADH and HSD17B4 and ACAA1

12. Acetyl Coenzyme A C-Acyltransferase (HMR_3337), EC 2.3.1.16
   3-oxo-13cis-docosenoyl-CoA + CoA => (11Z)-eicosenoyl-CoA + acetyl-CoA  (peroxisome)
   Genes: MYO5B and ACAA1

13. Acyl Coenzyme A Oxidase (HMR_3338), EC 1.3.3.6
   (11Z)-eicosenoyl-CoA + O2 => H2O2 + trans,cis-2,11-eicosadienoyl-CoA  (peroxisome)
   Genes: ACOX3 or ACOX1

14. Enoyl Coenzyme A Hydratase (HMR_3339), EC 4.2.1.17
   H2O + trans,cis-2,11-eicosadienoyl-CoA => 3(S)-hydroxy-11-cis-eicosenoyl-CoA  (peroxisome)
   Genes: EHHADH and ECI2 and HADHA and ECI1

15. 3-Hydroxyacyl Coenzyme A Dehydrogenase (HMR_3340), EC 1.1.1.35, 1.1.1.211
   3(S)-hydroxy-11-cis-eicosenoyl-CoA + NAD+ => 3-oxo-11-cis-eicosenoyl-CoA + H+ + NADH  (peroxisome)
   Genes: EHHADH and HSD17B4 and ACAA1

16. Acetyl Coenzyme A C-Acyltransferase (HMR_3341), EC 2.3.1.16
   3-oxo-11-cis-eicosenoyl-CoA + CoA => acetyl-CoA + oleoyl-CoA  (peroxisome)
   Genes: MYO5B and ACAA1

17. Acyl Coenzyme A Oxidase (HMR_3342), EC 1.3.3.6
   O2 + oleoyl-CoA => H2O2 + trans,cis-octadeca-2,9-dienoyl-CoA  (peroxisome)
   Genes: ACOX3 or ACOX1

18. Enoyl Coenzyme A Hydratase (HMR_3343), EC 4.2.1.17
   H2O + trans,cis-octadeca-2,9-dienoyl-CoA => (S)-3-hydroxyoleyleoyl-CoA  (peroxisome)
   Genes: EHHADH and ECI2 and HADHA and ECI1

19. 3-Hydroxyacyl Coenzyme A Dehydrogenase (HMR_3344), EC 1.1.1.35, 1.1.1.211
   (S)-3-hydroxyoleyleoyl-CoA + NAD+ => 3-oxooleoyl-CoA + H+ + NADH  (peroxisome)
   Genes: EHHADH and HSD17B4 and ACAA1

20. Acetyl Coenzyme A C-Acyltransferase (HMR_3345), EC 2.3.1.16
   3-oxooleoyl-CoA + CoA => 7-hexadecenoyl-CoA + acetyl-CoA  (peroxisome)
   Genes: MYO5B and ACAA1

21. Acyl Coenzyme A Oxidase (HMR_3346), EC 1.3.3.6
   7-hexadecenoyl-CoA + O2 => H2O2 + trans,cis-hexadeca-2,7-dienoyl-CoA  (peroxisome)
   Genes: ACOX3 or ACOX1
   Evidence: PMID 1047780, 8973539, 11135616

22. Enoyl Coenzyme A Hydratase (HMR_3347), EC 4.2.1.17
   H2O + trans,cis-hexadeca-2,7-dienoyl-CoA => (S)-3-hydroxy-7-hexadecenoyl-CoA  (peroxisome)
   Genes: EHHADH and ECI2 and HADHA and ECI1
   Evidence: PMID 9920399, 10407780, 9568246, 7923814

23. 3-Hydroxyacyl Coenzyme A Dehydrogenase (HMR_3348), EC 1.1.1.35, 1.1.1.211
   (S)-3-hydroxy-7-hexadecenoyl-CoA + NAD+ => 3-oxo-7-hexadecenoyl-CoA + H+ + NADH  (peroxisome)
   Genes: EHHADH and HSD17B4 and ACAA1
   Evidence: PMID 7923814, 8319713, 11427448, 9920399

24. Acetyl Coenzyme A C-Acyltransferase (HMR_3349), EC 2.3.1.16
   3-oxo-7-hexadecenoyl-CoA + CoA => 5-tetradecenoyl-CoA + acetyl-CoA  (peroxisome)
   Genes: MYO5B and ACAA1
   Evidence: PMID 7923814, 9920399, 9568246

25. Acyl Coenzyme A Oxidase (HMR_3350), EC 1.3.3.6
   5-tetradecenoyl-CoA + O2 => H2O2 + trans,cis-myristo-2,5-dienoyl-CoA  (peroxisome)
   Genes: ACOX3 or ACOX1
   Evidence: PMID 1047780, 8973539, 11135616

26. Enoyl Coenzyme A Hydratase (HMR_3351), EC 4.2.1.17
   H2O + trans,cis-myristo-2,5-dienoyl-CoA => cis-(3S)-hydroxytetradec-5-enoyl-CoA  (peroxisome)
   Genes: EHHADH and ECI2 and HADHA and ECI1
   Evidence: PMID 9568246, 7923814, 9920399, 10407780

27. 3-Hydroxyacyl Coenzyme A Dehydrogenase (HMR_3352), EC 1.1.1.35, 1.1.1.211
   cis-(3S)-hydroxytetradec-5-enoyl-CoA + NAD+ => 3-oxomyrist-5-enoyl-CoA + H+ + NADH  (peroxisome)
   Genes: EHHADH and HSD17B4 and ACAA1
   Evidence: PMID 8319713, 11427448, 9920399, 7923814

28. Acetyl Coenzyme A C-Acyltransferase (HMR_3353), EC 2.3.1.16
   3-oxomyrist-5-enoyl-CoA + CoA => (3Z)-dodecenoyl-CoA + acetyl-CoA  (peroxisome)
   Genes: MYO5B and ACAA1
   Evidence: PMID 9920399, 9568246, 7923814

29. HMR_3355, EC 5.3.3.8
   (2E)-dodecenoyl-CoA <=> (3Z)-dodecenoyl-CoA  (peroxisome)
   Genes: EHHADH and ECI2 and HADHA and ECI1
   Evidence: PMID 8486162

30. HMR_3364, EC 1.3.3.6
   O2 + palmitoleoyl-CoA => H2O2 + trans,cis-hexadeca-2,9-dienoyl-CoA  (peroxisome)
   Genes: ACOX3 or ACOX1
   Evidence: PMID 1047780, 8973539, 11135616

31. HMR_3365, EC 4.2.1.17
   H2O + trans,cis-hexadeca-2,9-dienoyl-CoA => (S)-3-hydroxypalmitoleoyl-CoA  (peroxisome)
   Genes: EHHADH and ECI2 and HADHA and ECI1
   Evidence: PMID 9920399, 10407780, 9568246, 7923814

32. HMR_3367, EC 1.1.1.35, 1.1.1.211
   (S)-3-hydroxypalmitoleoyl-CoA + NAD+ => 3-oxopalmitoleoyl-CoA + H+ + NADH  (peroxisome)
   Genes: EHHADH and HSD17B4 and ACAA1
   Evidence: PMID 7923814, 8319713, 11427448, 9920399

33. HMR_3368, EC 2.3.1.16
   3-oxopalmitoleoyl-CoA + CoA => (7Z)-tetradecenoyl-CoA + acetyl-CoA  (peroxisome)
   Genes: MYO5B and ACAA1
   Evidence: PMID 7923814, 9920399, 9568246

34. HMR_3369, EC 1.3.3.6
   (7Z)-tetradecenoyl-CoA + O2 => H2O2 + trans,cis-myristo-2,7-dienoyl-CoA  (peroxisome)
   Genes: ACOX3 or ACOX1
   Evidence: PMID 1047780, 8973539, 11135616

35. HMR_3370, EC 4.2.1.17
   H2O + trans,cis-myristo-2,7-dienoyl-CoA => cis-(3S)-hydroxytetradec-7-enoyl-CoA  (peroxisome)
   Genes: EHHADH and ECI2 and HADHA and ECI1
   Evidence: PMID 9568246, 7923814, 9920399, 10407780

36. HMR_3372, EC 1.1.1.35, 1.1.1.211
   cis-(3S)-hydroxytetradec-7-enoyl-CoA + NAD+ => 3-oxomyrist-7-enoyl-CoA + H+ + NADH  (peroxisome)
   Genes: EHHADH and HSD17B4 and ACAA1
   Evidence: PMID 8319713, 11427448, 9920399, 7923814

37. HMR_3373, EC 2.3.1.16
   3-oxomyrist-7-enoyl-CoA + CoA => (5Z)-dodecenoyl-CoA + acetyl-CoA  (peroxisome)
   Genes: MYO5B and ACAA1
   Evidence: PMID 9920399, 9568246, 7923814

38. HMR_3375, EC 5.3.3.8
   (2E)-dodecenoyl-CoA <=> (5Z)-dodecenoyl-CoA  (peroxisome)
   Genes: EHHADH and ECI2 and HADHA and ECI1

Genes: ACOX3, ACOX1, EHHADH, ECI2, HADHA, ECI1, HSD17B4, ACAA1, MYO5B